Glyoxylate cycle in Pseudomonas moraviensis

Class: Carbohydrate metabolism. Proteins placed by automatic annotation (unreviewed entries).

Sub-pathway: (S)-malate from isocitrate
Step 2 of 2: malate synthase (EC 2.3.3.9). Genes: glcB (CKQ80_16380, A0A2A2PMH0)
  glyoxylate + acetyl-CoA + H2O = (S)-malate + CoA + H(+) [RHEA:18181]
